# Virion - Hepatitis viruses - Dipodomys ordii (Ord's kangaroo rat)
KEGG pathway dord03272
Organism: Dipodomys ordii (Ord's kangaroo rat) (Eukaryotes > Animals > Mammals > Rodents)
Projected from a reference pathway through KEGG orthologs, so not all of it need apply to this organism.
Class: Genetic Information Processing > Information processing in viruses

## Genes
* Dpp4 (105995413): dipeptidyl peptidase 4 isoform X1 [K01278; EC 3.4.14.5]
* Egfr (106000675): epidermal growth factor receptor [K04361; EC 2.7.10.1]
* Cldn25 (105980610): putative claudin-25 [K06087]
* Cldn9 (105982051): claudin-9 [K06087]
* Cldn6 (105982068): claudin-6 [K06087]
* Cldn7 (105983476): claudin-7 [K06087]
* Cldn11 (105985591): claudin-11 [K06087]
* Cldn19 (105986012): claudin-19 [K06087]
* Cldn1 (105988013): claudin-1 [K06087]
* Cldn16 (105988020): claudin-16 isoform X1 [K06087]
* Cldn10 (105990501): claudin-10 isoform X1 [K06087]
* Cldn23 (105992182): claudin-23 [K06087]
* Cldn24 (105992409): putative claudin-24 [K06087]
* Cldn2 (105992814): claudin-2 isoform X1 [K06087]
* Cldn12 (105992970): claudin-12 [K06087]
* Cldn20 (105993666): claudin-20 [K06087]
* Cldn17 (105994045): claudin-17 [K06087]
* Cldn14 (105994068): claudin-14 [K06087]
* Cldn8 (105994119): claudin-8 [K06087]
* Cldn5 (105997163): claudin-5 [K06087]
* Cldn15 (105997339): claudin-15 [K06087]
* Cldn4 (105998477): claudin-4 [K06087]
* Cldn3 (105998483): claudin-3 [K06087]
* Cldn18 (105999611): claudin-18 [K06087]
* Ocln (105985341): occludin isoform X1 [K06088]
* Hspg2 (105997956): basement membrane-specific heparan sulfate proteoglycan core protein [K06255]
* Cd9 (105991091): CD9 antigen [K06460]
* Cd63 (105990690): CD63 antigen [K06497]
* Cd81 (105989253): CD81 antigen [K06508]
* Lamp2 (105986999): lysosomal-associated membrane protein 1/2 [K06528]
* Lamp1 (105990437): lysosomal-associated membrane protein 1/2 [K06528]
* Epcam (105986869): epithelial cell adhesion molecule [K06737]
* Tsg101 (105988132): ESCRT-I complex subunit TSG101 [K12183]
* Chmp4b (105981761): charged multivesicular body protein 4A/B [K12194]
* Chmp4a (105992506): charged multivesicular body protein 4A/B [K12194]
* Vps4a (105982948): LOW QUALITY PROTEIN: vacuolar protein sorting-associated protein 4A [K12196]
* Vps4b (105987656): vacuolar protein sorting-associated protein 4B [K12196]
* Chmp1b (105993810): charged multivesicular body protein 1 [K12197]
* Chmp1a (106000410): charged multivesicular body protein 1 [K12197]
* Pdcd6ip (105994854): programmed cell death 6-interacting protein [K12200]
* Ldlr (105999060): low-density lipoprotein receptor [K12473]
* Scarb1 (105990715): scavenger receptor class B, member 1 [K13885]
* 106002132: solute carrier family 10 (sodium/bile acid cotransporter), member 1 [K14341]
* Chmp7 (105999402): charged multivesicular body protein 7 [K15053]
* Ist1 (105983109): vacuolar protein sorting-associated protein IST1 [K19476]
* Tgoln2 (106000216): trans-Golgi network integral membrane protein [K27870]
